UMP biosynthesis via salvage pathway in Propioniciclava flava

Class: Pyrimidine metabolism. Proteins placed by automatic annotation (unreviewed entries).

Sub-pathway: UMP from uracil
Step 1 of 1: uracil phosphoribosyltransferase (EC 2.4.2.9). Genes: upp (C1706_05220, A0A4Q2EIL1)
  UMP + diphosphate = 5-phospho-alpha-D-ribose 1-diphosphate + uracil [RHEA:13017]
